Gut microbiome atlas model msp_0549: Methane metabolism
Organism: unclassified Prevotella (metagenomic species pangenome msp_0549)
7 reactions.
The model file names no subsystems; reactions are grouped by the subsystem or pathway that their identifiers have in BiGG, VMH, KEGG or MetaCyc, so a group may be only a fragment of its pathway.

1. S-Formylglutathione hydrolase, EC 3.1.2.12
   H2O + S-Formylglutathione -> GSH + Formate + H+  (cytosol)

2. rxn07849, EC 1.2.99.5
   H2O + Formylmethanofuran <-> Formate + Methanofuran  (cytosol)

3. Hydrogen:(acceptor) oxidoreductase, EC 1.12.98.1
   Coenzyme F420 + H2 -> Reduced coenzyme F420  (cytosol)

4. carbon-monoxide,water:ferredoxin oxidoreductase, EC 1.2.7.4
   H2O + CO + Oxidizedferredoxin <-> CO2 + 3 H+ + Reducedferredoxin  (cytosol)

5. ATP:D-fructose-6-phosphate 1-phosphotransferase, EC 2.7.1.11
   ATP + D-fructose-6-phosphate -> ADP + D-fructose-1,6-bisphosphate  (cytosol)

6. D-Fructose-1,6-bisphosphate 1-phosphohydrolase, EC 3.1.3.11
   H2O + D-fructose-1,6-bisphosphate -> Phosphate + H+ + D-fructose-6-phosphate  (cytosol)

7. D-Fructose-1,6-bisphosphate D-glyceraldehyde-3-phosphate-lyase, EC 4.1.2.13
   D-fructose-1,6-bisphosphate <-> Glycerone-phosphate + Glyceraldehyde3-phosphate  (cytosol)